Organism: Mus musculus (translated from human by orthology)

Regulation collected from pathway and interaction resources:
Foxo1 (Forkhead box protein O1) acts on [this gene product] [SPIKE; PMID 16604086, 16783365]
Foxo1 (Forkhead box protein O1) induces transcription of [this gene product] [ExTRI, GEREDB, NTNU.Curated, SIGNOR, TFactS, TFe, DoRothEA confidence A; PMID 16604086, 16783365, 23462798, 28270795]
Hif1a (Hypoxia-inducible factor 1-alpha) regulates transcription of [this gene product] [HTRIdb; PMID 19828020]
Klf4 (Krueppel-like factor 4) induces transcription of [this gene product] [ExTRI, NTNU.Curated; PMID 20980461]

Target: Agrp
Identifier: P56473
Protein name: Agouti-related protein